# Arginine biosynthesis - Bradyrhizobium barranii subsp. barranii
KEGG pathway bban00220
Organism: Bradyrhizobium barranii subsp. barranii (Prokaryotes > Bacteria > Alphaproteobacteria > Bradyrhizobium)
Genes are placed on KEGG's reference pathway by orthology. The organism may not use every step.
Class: Metabolism > Amino acid metabolism

## Ornithine biosynthesis, glutamate => ornithine (module M00028, complete in this genome)
1) L-Glutamate => N-Acetyl-L-glutamate. Acetyl-CoA + L-Glutamate <=> CoA + N-Acetyl-L-glutamate (R00259, EC 2.3.1.1). Catalysed by glutamate N-acetyltransferase / amino-acid N-acetyltransferase: argJ (J4G43_050350).
2) N-Acetyl-L-glutamate => N-Acetyl-L-glutamate 5-phosphate. ATP + N-Acetyl-L-glutamate <=> ADP + N-Acetyl-L-glutamate 5-phosphate (R02649, EC 2.7.2.8). Catalysed by acetylglutamate kinase: argB (J4G43_004340).
3) N-Acetyl-L-glutamate 5-phosphate => N-Acetyl-L-glutamate 5-semialdehyde. N-Acetyl-L-glutamate 5-semialdehyde + Orthophosphate + NADP+ <=> N-Acetyl-L-glutamate 5-phosphate + NADPH + H+ (R03443, EC 1.2.1.38). Catalysed by N-acetyl-gamma-glutamyl-phosphate reductase: argC (J4G43_025030), argC (J4G43_025035).
4) N-Acetyl-L-glutamate 5-semialdehyde => N-Acetylornithine. N-Acetylornithine + 2-Oxoglutarate <=> N-Acetyl-L-glutamate 5-semialdehyde + L-Glutamate (R02283, EC 2.6.1.11). Catalysed by acetylornithine/N-succinyldiaminopimelate aminotransferase: J4G43_003875, J4G43_027535.
5) N-Acetylornithine => L-Ornithine. N-Acetylornithine + H2O <=> Acetate + L-Ornithine (R00669, EC 3.5.1.16). Catalysed by acetylornithine deacetylase: J4G43_023640, argE (J4G43_032515). Alternatively: N-Acetylornithine + L-Glutamate <=> L-Ornithine + N-Acetyl-L-glutamate (R02282, EC 2.3.1.35). Catalysed by glutamate N-acetyltransferase / amino-acid N-acetyltransferase: argJ.

## Arginine biosynthesis, ornithine => arginine (module M00844, complete in this genome)
1) Carbamoyl phosphate + L-Ornithine => L-Citrulline. Carbamoyl phosphate + L-Ornithine <=> Orthophosphate + L-Citrulline (R01398, EC 2.1.3.3). Catalysed by ornithine carbamoyltransferase: argF (J4G43_003880).
2) L-Citrulline + L-Aspartate => N-(L-Arginino)succinate. ATP + L-Citrulline + L-Aspartate <=> AMP + Diphosphate + N-(L-Arginino)succinate (R01954, EC 6.3.4.5). Catalysed by argininosuccinate synthase: argG (J4G43_001740).
3) N-(L-Arginino)succinate => L-Arginine + Fumarate. N-(L-Arginino)succinate <=> Fumarate + L-Arginine (R01086, EC 4.3.2.1). Catalysed by argininosuccinate lyase: argH (J4G43_006910).

## Ornithine-ammonia cycle (module M00978, partly present)
1) Ammonia => L-Glutamine. ATP + L-Glutamate + Ammonia <=> ADP + Orthophosphate + L-Glutamine (R00253, EC 6.3.1.2). Catalysed by glutamine synthetase: J4G43_003725, J4G43_023720, glnA (J4G43_029840).
2) L-Glutamine => Carbamoyl phosphate. 2 ATP + L-Glutamine + HCO3- + H2O <=> 2 ADP + Orthophosphate + L-Glutamate + Carbamoyl phosphate (R00575, EC 6.3.5.5). Catalysed by carbamoyl-phosphate synthase large subunit: carB (J4G43_010705); carbamoyl-phosphate synthase small subunit: carA (J4G43_010740).
3) Carbamoyl phosphate => L-Citrulline. Reaction R01398 (argF), as in step 1 of module M00844.
4) L-Citrulline => N-(L-Arginino)succinate. Reaction R01954 (argG), as in step 2 of module M00844.
5) N-(L-Arginino)succinate => L-Arginine. Reaction R01086 (argH), as in step 3 of module M00844.
6) L-Arginine => CO2 + Ammonia. Reaction R13308. No gene is listed for this step.

## Further reactions
  N-Acetyl-L-citrulline => L-Citrulline. N-Acetyl-L-citrulline + H2O <=> Acetate + L-Citrulline (R09107, EC 3.5.1.16). Catalysed by acetylornithine deacetylase: J4G43_023640, argE.
  L-Arginine => L-Ornithine + Urea. L-Arginine + H2O <=> L-Ornithine + Urea (R00551, EC 3.5.3.1). Catalysed by arginase: rocF (J4G43_036645).
  L-Glutamate <=> Ammonia. L-Glutamate + NAD+ + H2O <=> 2-Oxoglutarate + Ammonia + NADH + H+ (R00243, EC 1.4.1.2, 1.4.1.3). Catalysed by glutamate dehydrogenase (NAD(P)+): J4G43_022655; glutamate dehydrogenase: J4G43_004405.
  L-Glutamate <=> Ammonia. L-Glutamate + NADP+ + H2O <=> 2-Oxoglutarate + Ammonia + NADPH + H+ (R00248, EC 1.4.1.3). Catalysed by glutamate dehydrogenase (NAD(P)+): J4G43_022655.
  L-Glutamine => Ammonia. L-Glutamine + H2O <=> L-Glutamate + Ammonia (R00256, EC 3.5.1.2, 6.3.5.5). Catalysed by glutaminase: glsA (J4G43_021975); carbamoyl-phosphate synthase large subunit: carB; carbamoyl-phosphate synthase small subunit: carA; phosphoribosylformylglycinamidine synthase subunit PurQ / glutaminase: purQ (J4G43_034300).
  Urea-1-carboxylate => CO2. Urea-1-carboxylate + H2O <=> 2 CO2 + 2 Ammonia (R00005, EC 3.5.1.54). Catalysed by allophanate hydrolase: atzF (J4G43_034840), atzF (J4G43_050860).
  Urea => Ammonia + HCO3-. Urea + 2 H2O <=> HCO3- + 2 Ammonia (R13420, EC 3.5.1.5). Catalysed by urease subunit alpha: ureC (J4G43_046525), ureC (J4G43_047700); urease subunit beta: J4G43_046535, J4G43_047705; urease subunit gamma: J4G43_046540, J4G43_047715.
  2-Oxoglutarate => L-Glutamate. L-Aspartate + 2-Oxoglutarate <=> Oxaloacetate + L-Glutamate (R00355, EC 2.6.1.1). Catalysed by aspartate aminotransferase: J4G43_008890, J4G43_041955.

## Modules complete in this genome
  Ornithine biosynthesis, glutamate => ornithine (M00028)
  Arginine biosynthesis, ornithine => arginine (M00844)
